# DNA damage response > homologous recombination repair (HR) > BRCA1-BARD1 DNA-damage response heterodimer

Organism: Setaria viridis
Source: MapMan bin assignment (PLAZA 5.0)

DNA damage response > homologous recombination repair (HR) > BRCA1-BARD1 DNA-damage response heterodimer > component BRCA1/BARD1 (4):
- LOC117850126 (BRCA1-associated RING domain protein 1)
- LOC117858598 (uncharacterized LOC117858598)
- LOC117848506 (protein BREAST CANCER SUSCEPTIBILITY 1 homolog)
- LOC117863266 (BRCA1-associated RING domain protein 1)

Identifier: 14.3.1
Parent bin: DNA damage response > homologous recombination repair (HR)
Child terms with annotated genes: DNA damage response > homologous recombination repair (HR) > BRCA1-BARD1 DNA-damage response heterodimer > component BRCA1/BARD1 (4)
